Oxidative phosphorylation in Parvularcula bermudensis HTCC2503

Class: Energy metabolism. Proteins placed by automatic annotation (unreviewed entries).

Member: cytochrome-c oxidase (EC 7.1.1.9). Genes: PB2503_03167 (E0TD51)
  4 Fe(II)-[cytochrome c] + O2 + 8 H(+)(in) = 4 Fe(III)-[cytochrome c] + 2 H2O + 4 H(+)(out) [RHEA:11436]
